MapMan bin: RNA biosynthesis > transcriptional regulation > bZIP  transcription factor superfamily > transcription factor (DOG)
Species: Magnolia biondii
Database: MapMan bin assignment (PLAZA 5.0)
Identifier: 15.5.4.2
Parent bin: RNA biosynthesis > transcriptional regulation > bZIP  transcription factor superfamily

Genes assigned to this bin (5):
MBI06_g08610_MAGBIO, MBI03_g28303_MAGBIO, MBI07_g09557_MAGBIO, MBI07_g09559_MAGBIO, MBI06_g45399_MAGBIO
